Organism: Thermomonas brevis. Proteins placed by automatic annotation (unreviewed entries).

Sub-pathway: L-ornithine and urea from L-arginine
Step 1 of 1: arginase (EC 3.5.3.1). Genes: rocF (H9L17_09730, A0A7G9QQ79)
  L-arginine + H2O = urea + L-ornithine [RHEA:20569]

Pathway: urea cycle (nitrogen metabolism) in Thermomonas brevis.
